Organism: Tarenaya hassleriana
Source: MapMan bin assignment (PLAZA 5.0)

Genes assigned to this bin (1):
- THA.LOC104818422

MapMan bin: Cell cycle organisation > mitosis and meiosis > meiotic recombination > meiotic crossover > RTR Holliday junction dissolution complex > topoisomerase component TOP3-alpha
Identifier: 13.3.5.5.3.2
Parent bin: Cell cycle organisation > mitosis and meiosis > meiotic recombination > meiotic crossover > RTR Holliday junction dissolution complex
